MapMan bin: Cell wall organisation > callose
Species: Digitaria exilis
Database: MapMan bin assignment (PLAZA 5.0)
Identifier: 21.7
Parent bin: Cell wall organisation
Child terms with annotated genes: Cell wall organisation > callose > callose synthase (22); Cell wall organisation > callose > regulatory beta-1,3 glucanase (pdBG) (4)

Cell wall organisation > callose > callose synthase (22):
- Dexi1A01G0010730
- Dexi1A01G0032420
- Dexi1B01G0010050
- Dexi1B01G0031570
- Dexi2B01G0001750
- Dexi4A01G0006070
- Dexi4A01G0024410
- Dexi4B01G0004780
- Dexi4B01G0023720
- Dexi5A01G0016740
- Dexi5A01G0016780
- Dexi5A01G0019440
- Dexi5A01G0027270
- Dexi5B01G0017050
- Dexi5B01G0017100
- Dexi5B01G0027500
- Dexi9A01G0026690
- Dexi9A01G0048360
- Dexi9A01G0048900
- Dexi9B01G0025570
- Dexi9B01G0047760
- Dexi9B01G0048350

Cell wall organisation > callose > regulatory beta-1,3 glucanase (pdBG) (4):
- Dexi2A01G0027910
- Dexi2B01G0026500
- Dexi9A01G0042760
- Dexi9B01G0041860
